Organism: Peteryoungia glycinendophytica. Proteins placed by automatic annotation (unreviewed entries).

Sub-pathway: sn-glycerol 3-phosphate from glycerol
Step 1 of 1: glycerol kinase (EC 2.7.1.30). Genes: glpK (FJQ55_00560, A0A504U4K8)
  glycerol + ATP = sn-glycerol 3-phosphate + ADP + H(+) [RHEA:21644]

Pathway: glycerol degradation via glycerol kinase pathway (polyol metabolism) in Peteryoungia glycinendophytica.
